One subsystem of EMBL GEMs Paenibacillus antarcticus CECT 5836, a genome-scale metabolic model of Paenibacillus antarcticus CECT 5836: 7 reactions and 6 genes.
The model file names no subsystems; reactions are grouped by the subsystem or pathway that their identifiers have in BiGG, VMH, KEGG or MetaCyc, so a group may be only a fragment of its pathway.

reaction | equation | compartment | EC | gene rule | PMID
D-alanine-D-alanine dipeptidase | D-Alanyl-D-alanine + H2O => 2 D-Alanine | cytosol | 3.4.13.22 | WP_084403356.1 | -
Murein D,D-endopeptidase (murein4px4p) (periplasm) | H2O + Two disacharide linked murein units, tetrapeptide corsslinked tetrapeptide (A2pm->D-ala) (middle of chain) => Two linked disacharide tetrapeptide murein units (uncrosslinked, middle of chain) | periplasm | - | - | -
Murein lytic transglycosylase (murein4p4p) (periplasm) | Two linked disacharide tetrapeptide murein units (uncrosslinked, middle of chain) => 2 N-Acetyl-D-glucosamine(anhydrous)N-Acetylmuramyl-tetrapeptide | periplasm | - | WP_068651058.1 or WP_068652019.1 | -
N-Acetyl-D-glucosamine(anhydrous)N-Acetylmuramyl-tetrapeptide amidase (periplasm) | N-Acetyl-D-glucosamine(anhydrous)N-Acetylmuramyl-tetrapeptide + H2O => L-alanine-D-glutamate-meso-2,6-diaminoheptanedioate-D-alanine + N-Acetyl-D-glucosamine(anhydrous)N-Acetylmuramic acid | periplasm | - | WP_068652547.1 | -
Murein L,D-endopeptidase (murein5px3p) (periplasm) | H2O + Two disacharide linked murein units, pentapeptide corsslinked tripeptide (A2pm->A2pm) (middle of chain) => Two linked disacharide pentapeptide and tripeptide murein units (uncrosslinked, middle of chain) | periplasm | - | WP_068650590.1 or WP_068652549.1 | -
Murein lytic transglycosylase (murein4p3p) (periplasm) | Two linked disacharide tetrapeptide and tripeptide murein units (uncrosslinked, middle of chain) => N-Acetyl-D-glucosamine(anhydrous)N-Acetylmuramyl-tripeptide + N-Acetyl-D-glucosamine(anhydrous)N-Acetylmuramyl-tetrapeptide | periplasm | - | WP_068651058.1 or WP_068652019.1 | -
N-Acetyl-D-glucosamine(anhydrous)N-Acetylmuramyl-tripeptide amidase (periplasm) | N-Acetyl-D-glucosamine(anhydrous)N-Acetylmuramyl-tripeptide + H2O => L-alanine-D-glutamate-meso-2,6-diaminoheptanedioate + N-Acetyl-D-glucosamine(anhydrous)N-Acetylmuramic acid | periplasm | - | WP_068652547.1 | -

Subsystem: Murein Recycling